A KEGG organism pathway
Organism: Alloacidobacterium dinghuense (Prokaryotes > Bacteria > Acidobacteriota > Alloacidobacterium)
Derived from the reference map by orthology, which does not show that the pathway is active here.

Reaction sequence 1:
1) L-Glutamyl-tRNA(Glu) => (S)-4-Amino-5-oxopentanoate. L-Glutamyl-tRNA(Glu) + NADPH + H+ <=> (S)-4-Amino-5-oxopentanoate + tRNA(Glu) + NADP+ (R04109, EC 1.2.1.70). Catalysed by glutamyl-tRNA reductase: H7849_08600.
2) (S)-4-Amino-5-oxopentanoate => 5-Aminolevulinate. 5-Aminolevulinate <=> (S)-4-Amino-5-oxopentanoate (R02272, EC 5.4.3.8). Catalysed by glutamate-1-semialdehyde 2,1-aminomutase: hemL (H7849_24285).
3) 5-Aminolevulinate => Porphobilinogen. 2 5-Aminolevulinate <=> Porphobilinogen + 2 H2O (R00036, EC 4.2.1.24). Catalysed by porphobilinogen synthase: hemB (H7849_21455).
4) Porphobilinogen => Hydroxymethylbilane. 4 Porphobilinogen + H2O <=> Hydroxymethylbilane + 4 Ammonia (R00084, EC 2.5.1.61). Catalysed by hydroxymethylbilane synthase: hemC (H7849_08595).
5) Hydroxymethylbilane => Uroporphyrinogen III. Hydroxymethylbilane <=> Uroporphyrinogen III + H2O (R03165, EC 4.2.1.75). Catalysed by uroporphyrinogen-III synthase: H7849_24190; uroporphyrinogen III methyltransferase / synthase: H7849_08590.
6) Uroporphyrinogen III => Coproporphyrinogen III. Uroporphyrinogen III <=> Coproporphyrinogen III + 4 CO2 (R03197, EC 4.1.1.37). Catalysed by uroporphyrinogen decarboxylase: hemE (H7849_02540).
7) Coproporphyrinogen III => Coproporphyrin III. Coproporphyrinogen III + 3 Oxygen <=> Coproporphyrin III + 3 Hydrogen peroxide (R04178, EC 1.3.3.15). Catalysed by protoporphyrinogen/coproporphyrinogen III oxidase: hemG (H7849_02550).
8) Coproporphyrin III => Fe-coproporphyrin III. Fe-coproporphyrin III + 2 H+ <=> Coproporphyrin III + Fe2+ (R11329, EC 4.99.1.9). Catalysed by protoporphyrin/coproporphyrin ferrochelatase: hemH (H7849_02545).
9) Fe-coproporphyrin III => Heme. Fe-coproporphyrin III + 2 Hydrogen peroxide <=> Heme + 2 CO2 + 4 H2O (R11522, EC 1.3.98.5). Catalysed by hydrogen peroxide-dependent heme synthase: H7849_07010.

Reaction sequence 2:
1) L-Glutamyl-tRNA(Glu) => (S)-4-Amino-5-oxopentanoate. Reaction R04109 (H7849_08600), as in step 1 of reaction sequence 1.
2) (S)-4-Amino-5-oxopentanoate => 5-Aminolevulinate. Reaction R02272 (hemL), as in step 2 of reaction sequence 1.
3) 5-Aminolevulinate => Porphobilinogen. Reaction R00036 (hemB), as in step 3 of reaction sequence 1.
4) Porphobilinogen => Hydroxymethylbilane. Reaction R00084 (hemC), as in step 4 of reaction sequence 1.
5) Hydroxymethylbilane => Uroporphyrinogen III. Reaction R03165 (H7849_24190, H7849_08590), as in step 5 of reaction sequence 1.
6) Uroporphyrinogen III => Precorrin 2. 2 S-Adenosyl-L-methionine + Uroporphyrinogen III <=> 2 S-Adenosyl-L-homocysteine + Precorrin 2 (R03194, EC 2.1.1.107). Catalysed by uroporphyrin-III C-methyltransferase / precorrin-2 dehydrogenase / sirohydrochlorin ferrochelatase: cobA (H7849_03285); uroporphyrinogen III methyltransferase / synthase: H7849_08590.
7) Precorrin 2 => Sirohydrochlorin. Precorrin 2 + NAD+ <=> Sirohydrochlorin + NADH + H+ (R03947, EC 1.3.1.76). Catalysed by uroporphyrin-III C-methyltransferase / precorrin-2 dehydrogenase / sirohydrochlorin ferrochelatase: cobA; precorrin-2 dehydrogenase: H7849_25665.
8) Sirohydrochlorin => Siroheme. Siroheme + 2 H+ <=> Fe2+ + Sirohydrochlorin (R02864, EC 4.99.1.4). Catalysed by uroporphyrin-III C-methyltransferase / precorrin-2 dehydrogenase / sirohydrochlorin ferrochelatase: cobA.

Reaction sequence 3 (genes listed for only part of it):
1) L-Glutamate => L-Glutamyl-tRNA(Glu). tRNA(Glu) + L-Glutamate + ATP <=> L-Glutamyl-tRNA(Glu) + Diphosphate + AMP (R05578, EC 6.1.1.17). Catalysed by glutamyl-tRNA synthetase: H7849_12915, gluQRS (H7849_19750).
2) L-Glutamyl-tRNA(Glu) => (S)-4-Amino-5-oxopentanoate. Reaction R04109 (H7849_08600), as in step 1 of reaction sequence 1.
3) (S)-4-Amino-5-oxopentanoate => 5-Aminolevulinate. Reaction R02272 (hemL), as in step 2 of reaction sequence 1.
4) 5-Aminolevulinate => Porphobilinogen. Reaction R00036 (hemB), as in step 3 of reaction sequence 1.
5) Porphobilinogen => Hydroxymethylbilane. Reaction R00084 (hemC), as in step 4 of reaction sequence 1.
6) Hydroxymethylbilane => Uroporphyrinogen III. Reaction R03165 (H7849_24190, H7849_08590), as in step 5 of reaction sequence 1.
7) Uroporphyrinogen III => Coproporphyrinogen III. Reaction R03197 (hemE), as in step 6 of reaction sequence 1.
8) Coproporphyrinogen III => Protoporphyrinogen IX. Reaction R03220 or R06895. No gene is listed for this step.
9) Protoporphyrinogen IX => Protoporphyrin. Protoporphyrinogen IX + 3 Oxygen <=> Protoporphyrin + 3 Hydrogen peroxide (R03222, EC 1.3.3.4). Catalysed by protoporphyrinogen/coproporphyrinogen III oxidase: hemG.
10) Protoporphyrin => Heme. Protoporphyrin + Fe2+ <=> Heme + 2 H+ (R00310, EC 4.98.1.1). Catalysed by protoporphyrin/coproporphyrin ferrochelatase: hemH.

Further reactions:
- Cob(II)yrinate a,c diamide => Adenosyl cobyrinate a,c diamide. 2 ATP + 2 Cob(II)yrinate a,c diamide + [Reduced NADPH---hemoprotein reductase] <=> 2 Triphosphate + 2 Adenosyl cobyrinate a,c diamide + [Oxidized NADPH---hemoprotein reductase] (R12184, EC 2.5.1.17). Catalysed by cob(I)alamin adenosyltransferase: cobO (H7849_20985).
- Cob(I)yrinate a,c diamide => Adenosyl cobyrinate a,c diamide. Cob(I)yrinate a,c diamide + ATP <=> Adenosyl cobyrinate a,c diamide + Triphosphate (R05220, EC 2.5.1.17). Catalysed by cob(I)alamin adenosyltransferase: cobO.
- Uroporphyrinogen I => Coproporphyrinogen I. Uroporphyrinogen I <=> Coproporphyrinogen I + 4 CO2 (R04972, EC 4.1.1.37). Catalysed by uroporphyrinogen decarboxylase: hemE.
- Protoporphyrin => Magnesium protoporphyrin. ATP + Protoporphyrin + Magnesium cation + H2O <=> ADP + Orthophosphate + Magnesium protoporphyrin + 2 H+ (R03877, EC 6.6.1.1). Catalysed by magnesium chelatase subunit I: H7849_16325.
- Fe2+ => Fe3+. Oxygen + 4 Fe2+ + 4 H+ <=> 4 Fe3+ + 2 H2O (R00078, EC 1.16.3.1). Catalysed by bacterioferritin: H7849_22120, H7849_23440.
- Heme => Heme O. Heme + H2O + trans,trans-Farnesyl diphosphate <=> Heme O + Diphosphate (R07411, EC 2.5.1.141). Catalysed by heme o synthase: cyoE (H7849_06670).
- Heme O => Heme A. Heme O + H2O + 2 Acceptor <=> Heme A + 2 Reduced acceptor (R07412, EC 1.17.99.9). Catalysed by heme a synthase: H7849_13845.
- Heme => Biliverdin-IX-delta + Fe2+. Heme + 3 Reduced acceptor + 3 Oxygen <=> Biliverdin-IX-delta + CO + Fe2+ + 3 Acceptor + 3 H2O (R11816, EC 1.14.99.58). Catalysed by heme oxygenase (biliverdin-IX-beta and delta-forming): H7849_14520.
- Heme => Biliverdin-IX-beta + Fe2+. Heme + 3 Reduced acceptor + 3 Oxygen <=> Biliverdin-IX-beta + CO + Fe2+ + 3 Acceptor + 3 H2O (R11817, EC 1.14.99.58). Catalysed by heme oxygenase (biliverdin-IX-beta and delta-forming): H7849_14520.
- Cob(I)alamin => Cobamide coenzyme. ATP + Cob(I)alamin <=> Triphosphate + Cobamide coenzyme (R01492, EC 2.5.1.17). Catalysed by cob(I)alamin adenosyltransferase: cobO.
- Cobinamide => Adenosyl cobinamide. ATP + Cobinamide <=> Triphosphate + Adenosyl cobinamide (R07268, EC 2.5.1.17). Catalysed by cob(I)alamin adenosyltransferase: cobO.

The pathway described above: Porphyrin metabolism - Alloacidobacterium dinghuense
KEGG pathway adin00860
Class: Metabolism > Metabolism of cofactors and vitamins

Modules complete in this genome:
- Siroheme biosynthesis, glutamyl-tRNA => siroheme (M00846)
- Heme biosynthesis, bacteria, glutamyl-tRNA => coproporphyrin III => heme (M00926)
